"hormone metabolism > brassinosteroid > synthesis-degradation > sterols > other;secondary metabolism
Chlamydomonas reinhardtii, MapMan bin assignment (MapMan 3, JGI v5.5)

Parent bin: hormone metabolism > brassinosteroid > synthesis-degradation > sterols
Child terms with annotated genes: "hormone metabolism > brassinosteroid > synthesis-degradation > sterols > other;secondary metabolism > isoprenoids (1)

"hormone metabolism > brassinosteroid > synthesis-degradation > sterols > other;secondary metabolism > isoprenoids (1):
CHLRE_01g011100v5
